Arginine biosynthesis in Capsulimonas corticalis AX-7

Genome GCF_003574315.2 (Other_Bacteria); 12 of 12 orthologous groups present.

- ArgA, N-acetylglutamate synthase (COG1246; EC 2.3.1.1): D5261_RS13710 (WP_119320753.1, 188 aa), D5261_RS14145 (WP_119320670.1, 170 aa), D5261_RS26870 (WP_165863868.1, 254 aa)
  L-glutamate + acetyl-CoA = N-acetyl-L-glutamate + CoA + H(+)
- ArgJ, Glutamate N-acetyltransferase (ornithine transacetylase) (COG1364; EC 2.3.1.1;EC 2.3.1.35): D5261_RS03520 (WP_119323390.1, 421 aa)
  L-glutamate + acetyl-CoA = N-acetyl-L-glutamate + CoA + H(+); N(2)-acetyl-L-ornithine + L-glutamate = N-acetyl-L-glutamate + L-ornithine
- ArgB, N-acetylglutamate kinase (COG0548; EC 2.7.2.8): D5261_RS03505 (WP_119323387.1, 288 aa)
  N-acetyl-L-glutamate + ATP = N-acetyl-L-glutamyl 5-phosphate + ADP
- ArgC, N-acetyl-gamma-glutamylphosphate reductase (COG0002; EC 1.2.1.38): D5261_RS03530 (WP_119323392.1, 349 aa)
  N-acetyl-L-glutamate 5-semialdehyde + phosphate + NADP(+) = N-acetyl-L-glutamyl 5-phosphate + NADPH + H(+)
- ArgD, Acetylornithine aminotransferase (COG0160; EC 2.6.1.11): D5261_RS01420 (WP_119320173.1, 446 aa), D5261_RS24120 (WP_119319576.1, 422 aa)
  N(2)-acetyl-L-ornithine + 2-oxoglutarate = N-acetyl-L-glutamate 5-semialdehyde + L-glutamate
- ArgD, Acetylornithine aminotransferase (COG4992; EC 2.6.1.11;EC 2.6.1.17): D5261_RS03500 (WP_218025700.1, 411 aa), D5261_RS31910 (WP_245992552.1, 438 aa), D5261_RS33055 (WP_119320280.1, 425 aa)
  N(2)-acetyl-L-ornithine + 2-oxoglutarate = N-acetyl-L-glutamate 5-semialdehyde + L-glutamate; N-succinyl-(2S,6S)-2,6-diaminopimelate + 2-oxoglutarate = (S)-2-succinylamino-6-oxoheptanedioate + L-glutamate
- ArgE, Acetylornithine deacetylase (COG0624; EC 3.5.1.16): D5261_RS29765 (WP_165864383.1, 472 aa)
  N(2)-acetyl-L-ornithine + H2O = L-ornithine + acetate
- CarA, Carbamoylphosphate synthase small subunit (COG0505; EC 6.3.5.5): D5261_RS24960 (WP_119319706.1, 364 aa)
  hydrogencarbonate + L-glutamine + 2 ATP + H2O = carbamoyl phosphate + L-glutamate + 2 ADP + phosphate + 2 H(+)
- CarB, Carbamoylphosphate synthase large subunit (COG0458; EC 6.3.5.5): D5261_RS24905 (WP_119319431.1, 531 aa), D5261_RS24945 (WP_119319423.1, 562 aa)
  hydrogencarbonate + L-glutamine + 2 ATP + H2O = carbamoyl phosphate + L-glutamate + 2 ADP + phosphate + 2 H(+)
- ArgF, Ornithine carbamoyltransferase (COG0078; EC 2.1.3.3): D5261_RS03490 (WP_119323385.1, 616 aa)
  carbamoyl phosphate + L-ornithine = L-citrulline + phosphate + H(+)
- ArgG, Argininosuccinate synthase (COG0137; EC 6.3.4.5): D5261_RS16415 (WP_119324274.1, 449 aa)
  L-citrulline + L-aspartate + ATP = 2-(N(omega)-L-arginino)succinate + AMP + diphosphate + H(+)
- ArgH, Argininosuccinate lyase (COG0165; EC 4.3.2.1): D5261_RS03480 (WP_119323383.1, 472 aa)
  2-(N(omega)-L-arginino)succinate = fumarate + L-arginine
